Membrane Lipid Metabolism in Agrococcus lahaulensis DSM 17612
Subsystem of EMBL GEMs Agrococcus lahaulensis DSM 17612, a genome-scale metabolic model of Agrococcus lahaulensis DSM 17612. It holds 51 reactions and 15 genes.
The model file names no subsystems; reactions are grouped by the subsystem or pathway that their identifiers have in BiGG, VMH, KEGG or MetaCyc, so a group may be only a fragment of its pathway.

- Butanoyl-CoA + Flavin adenine dinucleotide oxidized <=> Crotonoyl-CoA + Flavin adenine dinucleotide reduced in the cytosol. Acyl-CoA dehydrogenase (butanoyl-CoA) (EC 1.3.99.3), encoded by WP_026373148.1 or WP_051222655.1.
- (S)-3-Hydroxybutanoyl-CoA <=> Crotonoyl-CoA + H2O in the cytosol. 3-hydroxyacyl-CoA dehydratase (3-hydroxybutanoyl-CoA) (EC 4.2.1.55), encoded by WP_026372884.1 or WP_026373151.1 or WP_035253519.1.
- Flavin adenine dinucleotide oxidized + Hexanoyl-CoA (n-C6:0CoA) <=> Flavin adenine dinucleotide reduced + Trans-Hex-2-enoyl-CoA in the cytosol. Acyl-CoA dehydrogenase (hexanoyl-CoA) (EC 1.3.99.3), encoded by WP_026373148.1 or WP_051222655.1.
- (S)-3-Hydroxyhexanoyl-CoA <=> H2O + Trans-Hex-2-enoyl-CoA in the cytosol. 3-hydroxyacyl-CoA dehydratase (3-hydroxyhexanoyl-CoA) (EC 4.2.1.74), encoded by WP_026372884.1 or WP_026373151.1 or WP_035253519.1.
- Flavin adenine dinucleotide oxidized + Octanoyl-CoA (n-C8:0CoA) <=> Flavin adenine dinucleotide reduced + Trans-Oct-2-enoyl-CoA in the cytosol. Acyl-CoA dehydrogenase (octanoyl-CoA) (EC 1.3.99.3), encoded by WP_026373148.1.
- (S)-3-Hydroxyoctanoyl-CoA <=> H2O + Trans-Oct-2-enoyl-CoA in the cytosol. 3-hydroxyacyl-CoA dehydratase (3-hydroxyoctanoyl-CoA) (EC 4.2.1.74), encoded by WP_026372884.1 or WP_026373151.1 or WP_035253519.1.
- Dodecanoyl-CoA (n-C12:0CoA) + Flavin adenine dinucleotide oxidized => Trans-Dodec-2-enoyl-CoA + Flavin adenine dinucleotide reduced in the cytosol. Acyl-CoA dehydrogenase (dodecanoyl-CoA) (EC 1.3.99.3), encoded by WP_026373148.1.
- (S)-3-Hydroxydodecanoyl-CoA <=> Trans-Dodec-2-enoyl-CoA + H2O in the cytosol. 3-hydroxyacyl-CoA dehydratase (3-hydroxydodecanoyl-CoA) (EC 4.2.1.74), encoded by WP_026372884.1 or WP_026373151.1 or WP_035253519.1.
- Flavin adenine dinucleotide oxidized + Tetradecanoyl-CoA (n-C14:0CoA) <=> Flavin adenine dinucleotide reduced + Trans-Tetradec-2-enoyl-CoA in the cytosol. Acyl-CoA dehydrogenase (tetradecanoyl-CoA) (EC 1.3.99.3), encoded by WP_026373148.1.
- Tetradecenoyl-CoA (n-C14:1CoA) <=> Trans-Tetradec-2-enoyl-CoA in the cytosol. 3-cis-2-trans-enoyl-CoA isomerase (EC 5.3.3.8), encoded by WP_026372884.1.
- (S)-3-Hydroxytetradecanoyl-CoA <=> H2O + Trans-Tetradec-2-enoyl-CoA in the cytosol. 3-hydroxyacyl-CoA dehydratase (3-hydroxytetradecanoyl-CoA) (EC 4.2.1.74), encoded by WP_026372884.1 or WP_026373151.1 or WP_035253519.1.
- Flavin adenine dinucleotide oxidized + Stearoyl-CoA (n-C18:0CoA) <=> Flavin adenine dinucleotide reduced + Trans-Octadec-2-enoyl-CoA in the cytosol. Acyl-CoA dehydrogenase (octadecanoyl-CoA), encoded by WP_026373148.1.
- Octadecenoyl-CoA (n-C18:1CoA) <=> Trans-Octadec-2-enoyl-CoA in the cytosol. 3-cis-2-trans-enoyl-CoA isomerase (EC 5.3.3.8), encoded by WP_026372884.1.
- (S)-3-Hydroxyoctadecanoyl-CoA <=> H2O + Trans-Octadec-2-enoyl-CoA in the cytosol. 3-hydroxyacyl-CoA dehydratase (3-hydroxyoctadecanoyl-CoA) (EC 4.2.1.134), encoded by WP_026372884.1 or WP_035253519.1.
- Hexadecenoyl-CoA (n-C16:1CoA) <=> Trans-Hexadec-2-enoyl-CoA in the cytosol. 3-cis-2-trans-enoyl-CoA isomerase (EC 5.3.3.8), encoded by WP_026372884.1.
- Flavin adenine dinucleotide oxidized + Palmitoyl-CoA (n-C16:0CoA) <=> Flavin adenine dinucleotide reduced + Trans-Hexadec-2-enoyl-CoA in the cytosol. Acyl-CoA dehydrogenase (hexadecanoyl-CoA) (EC 1.3.99.3), encoded by WP_026373148.1.
- (S)-3-Hydroxyhexadecanoyl-CoA <=> H2O + Trans-Hexadec-2-enoyl-CoA in the cytosol. 3-hydroxyacyl-CoA dehydratase (3-hydroxyhexadecanoyl-CoA) (EC 4.2.1.74), encoded by WP_026372884.1 or WP_026373151.1 or WP_035253519.1.
- 2 Acetyl-CoA <=> Acetoacetyl-CoA + Coenzyme A in the cytosol. Acetyl-CoA C-acetyltransferase (EC 2.3.1.9), encoded by WP_026372565.1 or WP_026372872.1 or WP_026373147.1 or WP_035254775.1.
- Acetoacetyl-CoA + H+ + Nicotinamide adenine dinucleotide - reduced <=> (S)-3-Hydroxybutanoyl-CoA + Nicotinamide adenine dinucleotide in the cytosol. 3-hydroxyacyl-CoA dehydrogenase (acetoacetyl-CoA) (EC 1.1.1.35), encoded by WP_035253519.1 or WP_084154956.1.
- (S)-3-Hydroxybutanoyl-CoA + Nicotinamide adenine dinucleotide => Acetoacetyl-CoA + H+ + Nicotinamide adenine dinucleotide - reduced in the cytosol. 3-hydroxyacyl-CoA dehydrogenase (acetoacetyl-CoA) (EC 1.1.1.35), encoded by WP_026373149.1 or WP_035253519.1.
- Acetoacetyl-CoA + Coenzyme A => 2 Acetyl-CoA in the cytosol. 3-ketoacyl-CoA thiolase (EC 2.3.1.9), encoded by WP_026372565.1 or WP_026373147.1.
- Acetyl-CoA + Butanoyl-CoA <=> 3-Oxohexanoyl-CoA + Coenzyme A in the cytosol. Acetyl-CoA C-acyltransferase (butanoyl-CoA) (r) (EC 2.3.1.9), encoded by WP_026372565.1 or WP_026373147.1.
- 3-Oxohexanoyl-CoA + H+ + Nicotinamide adenine dinucleotide - reduced <=> (S)-3-Hydroxyhexanoyl-CoA + Nicotinamide adenine dinucleotide in the cytosol. 3-hydroxyacyl-CoA dehydrogenase (3-oxohexanoyl-CoA) (EC 1.1.1.35), encoded by WP_035253519.1 or WP_084154956.1.
- (S)-3-Hydroxyhexanoyl-CoA + Nicotinamide adenine dinucleotide => 3-Oxohexanoyl-CoA + H+ + Nicotinamide adenine dinucleotide - reduced in the cytosol. 3-hydroxyacyl-CoA dehydrogenase (3-oxohexanoyl-CoA) (EC 1.1.1.35), encoded by WP_026373149.1 or WP_035253519.1.
- Acetyl-CoA + Hexanoyl-CoA (n-C6:0CoA) <=> 3-Oxooctanoyl-CoA + Coenzyme A in the cytosol. Acetyl-CoA C-acyltransferase (hexanoyl-CoA) (r) (EC 2.3.1.9), encoded by WP_026372565.1 or WP_026373147.1.
- 3-Oxooctanoyl-CoA + H+ + Nicotinamide adenine dinucleotide - reduced <=> (S)-3-Hydroxyoctanoyl-CoA + Nicotinamide adenine dinucleotide in the cytosol. 3-hydroxyacyl-CoA dehydrogenase (3-oxooctanoyl-CoA) (EC 1.1.1.35), encoded by WP_035253519.1 or WP_084154956.1.
- (S)-3-Hydroxyoctanoyl-CoA + Nicotinamide adenine dinucleotide => 3-Oxooctanoyl-CoA + H+ + Nicotinamide adenine dinucleotide - reduced in the cytosol. 3-hydroxyacyl-CoA dehydrogenase (3-oxooctanoyl-CoA) (EC 1.1.1.35), encoded by WP_026373149.1 or WP_035253519.1.
- Acetyl-CoA + Octanoyl-CoA (n-C8:0CoA) <=> 3-Oxodecanoyl-CoA + Coenzyme A in the cytosol. Acetyl-CoA C-acyltransferase (octanoyl-CoA) (r) (EC 2.3.1.9), encoded by WP_026372565.1 or WP_026373147.1.
- 3-Oxodecanoyl-CoA + H+ + Nicotinamide adenine dinucleotide - reduced <=> (S)-3-Hydroxydecanoyl-CoA + Nicotinamide adenine dinucleotide in the cytosol. 3-hydroxyacyl-CoA dehydrogenase (3-oxodecanoyl-CoA) (EC 1.1.1.35), encoded by WP_035253519.1 or WP_084154956.1.
- (S)-3-Hydroxydecanoyl-CoA <=> Trans-Dec-2-enoyl-CoA + H2O in the cytosol. 3-hydroxyacyl-CoA dehydratase (3-hydroxydecanoyl-CoA) (EC 4.2.1.74), encoded by WP_026372884.1 or WP_026373151.1 or WP_035253519.1.
- Decanoyl-CoA (n-C10:0CoA) + Flavin adenine dinucleotide oxidized <=> Trans-Dec-2-enoyl-CoA + Flavin adenine dinucleotide reduced in the cytosol. Acyl-CoA dehydrogenase (decanoyl-CoA) (EC 1.3.99.3), encoded by WP_026373148.1.
- (S)-3-Hydroxydecanoyl-CoA + Nicotinamide adenine dinucleotide => 3-Oxodecanoyl-CoA + H+ + Nicotinamide adenine dinucleotide - reduced in the cytosol. 3-hydroxyacyl-CoA dehydrogenase (3-oxodecanoyl-CoA) (EC 1.1.1.35), encoded by WP_026373149.1 or WP_035253519.1.
- Acetyl-CoA + Dodecanoyl-CoA (n-C12:0CoA) <=> 3-Oxotetradecanoyl-CoA + Coenzyme A in the cytosol. Acetyl-CoA C-acyltransferase (dodecanoyl-CoA) (r) (EC 2.3.1.9), encoded by WP_026372565.1 or WP_026373147.1.
- 3-Oxotetradecanoyl-CoA + H+ + Nicotinamide adenine dinucleotide - reduced <=> (S)-3-Hydroxytetradecanoyl-CoA + Nicotinamide adenine dinucleotide in the cytosol. 3-hydroxyacyl-CoA dehydrogenase (3-oxotetradecanoyl-CoA) (EC 1.1.1.35), encoded by WP_035253519.1 or WP_084154956.1.
- (S)-3-Hydroxytetradecanoyl-CoA + Nicotinamide adenine dinucleotide => 3-Oxotetradecanoyl-CoA + H+ + Nicotinamide adenine dinucleotide - reduced in the cytosol. 3-hydroxyacyl-CoA dehydrogenase (3-oxotetradecanoyl-CoA) (EC 1.1.1.35), encoded by WP_026373149.1 or WP_035253519.1.
- Acetyl-CoA + Tetradecanoyl-CoA (n-C14:0CoA) <=> 3-Oxohexadecanoyl-CoA + Coenzyme A in the cytosol. Acetyl-CoA C-acyltransferase (tetradecanoyl-CoA) (r) (EC 2.3.1.9), encoded by WP_026372565.1 or WP_026373147.1.
- 3-Oxohexadecanoyl-CoA + H+ + Nicotinamide adenine dinucleotide - reduced <=> (S)-3-Hydroxyhexadecanoyl-CoA + Nicotinamide adenine dinucleotide in the cytosol. 3-hydroxyacyl-CoA dehydrogenase (3-oxohexadecanoyl-CoA) (EC 1.1.1.35), encoded by WP_035253519.1 or WP_084154956.1.
- (S)-3-Hydroxyhexadecanoyl-CoA + Nicotinamide adenine dinucleotide => 3-Oxohexadecanoyl-CoA + H+ + Nicotinamide adenine dinucleotide - reduced in the cytosol. 3-hydroxyacyl-CoA dehydrogenase (3-oxohexadecanoyl-CoA) (EC 1.1.1.35), encoded by WP_026373149.1 or WP_035253519.1.
- 3-Oxooctadecanoyl-CoA + Coenzyme A <=> Acetyl-CoA + Palmitoyl-CoA (n-C16:0CoA) in the cytosol. Acetyl-CoA acyltransferase (hexadecanoyl-CoA), (r), encoded by WP_026372565.1 or WP_026373147.1.
- Acetyl-CoA + ATP + Bicarbonate => ADP + H+ + Malonyl-CoA + Phosphate in the cytosol. Acetyl-CoA carboxylase (EC 6.4.1.2), no gene assigned.
- Acyl carrier protein + Malonyl-CoA <=> Coenzyme A + Malonyl-[acyl-carrier protein] in the cytosol. Malonyl-CoA-ACP transacylase (EC 2.3.1.86), encoded by WP_026373242.1.
- Acetoacetyl-ACP + 14 H+ + 4 Malonyl-[acyl-carrier protein] + 10 Nicotinamide adenine dinucleotide phosphate - reduced => 4 Acyl carrier protein + 4 CO2 + Dodecanoyl-ACP (n-C12:0ACP) + 5 H2O + 10 Nicotinamide adenine dinucleotide phosphate in the cytosol. Fatty acid biosynthesis (n-C12:0), no gene assigned.
- Acyl carrier protein + Acetyl-CoA <=> Acetyl-ACP + Coenzyme A in the cytosol. Acetyl-CoA ACP transacylase (EC 2.3.1.86), encoded by WP_026373136.1 or WP_026373244.1 or (WP_021011716.1 and WP_026373136.1).
- Acetyl-ACP + H+ + Malonyl-[acyl-carrier protein] => Acyl carrier protein + Acetoacetyl-ACP + CO2 in the cytosol. Beta-ketoacyl-ACP synthase (EC 2.3.1.86), encoded by WP_026373244.1.
- Acetyl-CoA + H+ + Malonyl-[acyl-carrier protein] => Acetoacetyl-ACP + CO2 + Coenzyme A in the cytosol. Beta-ketoacyl-ACP synthase (2) (EC 2.3.1.180), encoded by WP_026373136.1 or WP_026373244.1.
- H+ + Malonyl-[acyl-carrier protein] => Acetyl-ACP + CO2 in the cytosol. Malonyl-ACP decarboxylase (EC 4.1.1.87), encoded by WP_026373244.1.
- 3-Oxododecanoyl-CoA + Coenzyme A => Acetyl-CoA + Decanoyl-CoA (n-C10:0CoA) in the cytosol. Acetyl-CoA C-acyltransferase (decanoyl-CoA) (r) (EC 2.3.1.9), encoded by WP_026372565.1 or WP_026373147.1.
- 3-Oxododecanoyl-CoA + H+ + Nicotinamide adenine dinucleotide - reduced <=> (S)-3-Hydroxydodecanoyl-CoA + Nicotinamide adenine dinucleotide in the cytosol. 3-hydroxyacyl-CoA dehydrogenase (3-oxododecanoyl-CoA) (EC 1.1.1.35), encoded by WP_035253519.1 or WP_084154956.1.
- (S)-3-Hydroxydodecanoyl-CoA + Nicotinamide adenine dinucleotide => 3-Oxododecanoyl-CoA + H+ + Nicotinamide adenine dinucleotide - reduced in the cytosol. 3-hydroxyacyl-CoA dehydrogenase (3-oxododecanoyl-CoA) (EC 1.1.1.35), encoded by WP_026373149.1 or WP_035253519.1.
- 3-Oxooctadecanoyl-CoA + H+ + Nicotinamide adenine dinucleotide - reduced <=> (S)-3-Hydroxyoctadecanoyl-CoA + Nicotinamide adenine dinucleotide in the cytosol. 3-hydroxyacyl-CoA dehydrogenase (3-oxooctadecanoyl-CoA), peroxisomal (EC 1.1.1.35), encoded by WP_035253519.1 or WP_084154956.1.
- (S)-3-Hydroxyoctadecanoyl-CoA + Nicotinamide adenine dinucleotide => 3-Oxooctadecanoyl-CoA + H+ + Nicotinamide adenine dinucleotide - reduced in the cytosol. 3-hydroxyacyl-CoA dehydrogenase (3-oxooctadecanoyl-CoA) (EC 1.1.1.35), encoded by WP_035253519.1.

Genes: WP_026372565.1, WP_026372872.1, WP_026373147.1, WP_035254775.1, WP_026373148.1, WP_051222655.1, WP_026373136.1, WP_026373244.1, WP_021011716.1, WP_026372884.1, WP_026373151.1, WP_035253519.1, WP_084154956.1, WP_026373149.1, WP_026373242.1